One subsystem of AGORA2 Acinetobacter guillouiae KCTC 23200, a genome-scale metabolic model of Acinetobacter guillouiae KCTC 23200, version 2.01: 16 reactions and 17 genes.

reaction | equation | compartment | EC | gene rule | PMID
3-deoxy-D-arabino-heptulosonate 7-phosphate synthetase | D-Erythrose 4-phosphate + H2O + Phosphoenolpyruvate → 2-Dehydro-3-deoxy-D-arabino-heptonate 7-phosphate + phosphate | cytosol | 4.1.2.15 | (TR14_RS18330 or TR14_RS17375) and unknown genes | -
3-dehydroquinate synthase | 2-Dehydro-3-deoxy-D-arabino-heptonate 7-phosphate → 3-Dehydroquinate + phosphate | cytosol | 4.2.3.4 | TR14_RS09200 | -
3-dehydroquinate dehydratase, irreversible | 3-Dehydroquinate → 3-Dehydroshikimate + H2O | cytosol | 4.2.1.10 | TR14_RS21850 or TR14_RS19105 | -
3-Dehydroshikimate hydro-lyase | 3-Dehydroshikimate → Protocatechuate + H2O | cytosol | 4.2.1.118 | TR14_RS21855 | -
shikimate dehydrogenase | 3-Dehydroshikimate + H+ + NADPH ⇌ NADP+ + Shikimate | cytosol | 1.1.1.25 | TR14_RS10760 | -
shikimate kinase | ATP + Shikimate → ADP + H+ + Shikimate 5-phosphate | cytosol | 2.7.1.71 | TR14_RS09205 | -
3-phosphoshikimate 1-carboxyvinyltransferase | Phosphoenolpyruvate + Shikimate 5-phosphate ⇌ 5-O-(1-Carboxyvinyl)-3-phosphoshikimate + phosphate | cytosol | 2.5.1.19 | TR14_RS10955 | -
chorismate synthase | 5-O-(1-Carboxyvinyl)-3-phosphoshikimate → chorismate + phosphate | cytosol | 4.2.3.5 | TR14_RS21520 | -
chorismate mutase | chorismate → Prephenate | cytosol | 5.4.99.5 | - | -
L-arogenate:2-oxoglutarate aminotransferase | L-Arogenate + Oxaloacetate ⇌ L-aspartate + Prephenate | cytosol | 2.6.1.57 | TR14_RS12655 | -
prephenate dehydratase | H+ + Prephenate → CO2 + H2O + keto-phenylpyruvate | cytosol | 4.2.1.51 | TR14_RS10950 | -
Phenylalanine Transaminase | 2-Oxoglutarate + L-phenylalanine ⇌ L-glutamate + keto-phenylpyruvate | cytosol | 2.6.1.1, 2.6.1.42, 2.6.1.5, 2.6.1.57, 2.6.1.58, 2.6.1.9 | TR14_RS12655 or (TR14_RS15225 and unknown gene) | -
Phenylpyruvate:Oxygen Oxidoreductase (Hydroxylating, Decarboxylating) | O2 + keto-phenylpyruvate → 2-Hydroxyphenylacetate + CO2 | cytosol | 1.13.11.27 | TR14_RS06635 | -
Quinate:pyrroloquinoline-quinone 5-oxidoreductase | Pyrroloquinoline-quinone + Quinate → 3-Dehydroquinate + Reduced pyrroloquinoline-quinone | cytosol | 1.1.99.25 | TR14_RS21865 | -
Phenylacetaldehyde:NAD+ Oxidoreductase Phenylalanine Metabolism Styrene Degradation | H2O + NAD+ + phenylacetaldehyde → 2 H+ + NADH + phenylacetate | cytosol | 1.2.1.5 | TR14_RS03840 | -
Phenylacetate Coenzyme A Ligase | ATP + CoA + phenylacetate → AMP + phenylacetyl-CoA(4-) + Diphosphate | cytosol | 6.2.1.30 | TR14_RS07655 | -

Subsystem: Phenylalanine metabolism